Organism: Arabidopsis thaliana
Source: MapMan bin assignment (PLAZA 5.0)

Sensing and signalling (4):
- DND1 (Cyclic nucleotide-regulated ion channel family protein)
- PHYB (phytochrome B)
- PHYD (phytochrome D)
- PTAC12 (plastid transcriptionally active 12)

Heat (8):
- HSP101 (heat shock protein 101)
- AT4G13550 (putative triglyceride lipase)
- HSFA1E (heat shock transcription factor A1E)
- HSF3 (heat shock factor 3)
- HSFA1D (heat shock transcription factor A1D)
- HSF1 (heat shock factor 1)
- CLPB4 (casein lytic proteinase B4)
- CLPB3 (casein lytic proteinase B3)

Cold (13):
- CBF2 (C-repeat/DRE binding factor 2)
- CSP3 (cold shock domain protein 3)
- GTG2 (GPCR-type G protein 2)
- GRP2B (glycine-rich protein 2B)
- SCRM2 (basic helix-loop-helix (bHLH) DNA-binding superfamily protein)
- CSDP1 (cold shock domain protein 1)
- CBF1 (C-repeat/DRE binding factor 1)
- CBF4 (C-repeat-binding factor 4)
- DREB1A (dehydration response element B1A)
- GTG1 (GPCR-type G protein 1)
- ICE1 (basic helix-loop-helix (bHLH) DNA-binding superfamily protein)
- AT1G16670 (Protein kinase superfamily protein)
- GRP2 (glycine rich protein 2)

MapMan bin: External stimuli response > temperature
Identifier: 26.4
Parent bin: External stimuli response
Child terms with annotated genes: External stimuli response > temperature > sensing and signalling (4); External stimuli response > temperature > heat response (8); External stimuli response > temperature > cold response (13)
